16S rRNA modification in Dactylosporangium aurantiacum NRRL B-8018

Genome GCF_025264705.1 (Actinomycetota); 11 of 16 orthologous groups present.

- RsmA, 16S rRNA A1518 and A1519 N6-dimethyltransferase RsmA/KsgA/DIM1 (COG0030; EC 2.1.1.182): Daura_RS04240 (WP_033358309.1, 292 aa), Daura_RS15005 (WP_033360232.1, 259 aa), Daura_RS36920 (WP_033362922.1, 254 aa)
  adenosine(1518)/adenosine(1519) in 16S rRNA + 4 S-adenosyl-L-methionine = N(6)-dimethyladenosine(1518)/N(6)-dimethyladenosine(1519) in 16S rRNA + 4 S-adenosyl-L-homocysteine + 4 H(+)
- RsmB, 16S rRNA C967 or C1407 C5-methylase, RsmB/RsmF family (COG0144; EC 2.1.1.176): Daura_RS40900 (WP_245635228.1, 459 aa)
  cytidine(967) in 16S rRNA + S-adenosyl-L-methionine = 5-methylcytidine(967) in 16S rRNA + S-adenosyl-L-homocysteine + H(+)
- RsmC, 16S rRNA G1207 or 23S rRNA G1835 methylase RsmC/RlmG (COG2813; EC 2.1.1.172;EC 2.1.1.174): Daura_RS48175 (WP_033357642.1, 208 aa)
  guanosine(1207) in 16S rRNA + S-adenosyl-L-methionine = N(2)-methylguanosine(1207) in 16S rRNA + S-adenosyl-L-homocysteine + H(+); guanosine(1835) in 23S rRNA + S-adenosyl-L-methionine = N(2)-methylguanosine(1835) in 23S rRNA + S-adenosyl-L-homocysteine + H(+)
- RsmD, 16S rRNA G966 N2-methylase RsmD (COG0742; EC 2.1.1.171): Daura_RS07595 (WP_033357803.1, 188 aa)
  guanosine(966) in 16S rRNA + S-adenosyl-L-methionine = N(2)-methylguanosine(966) in 16S rRNA + S-adenosyl-L-homocysteine + H(+)
- RsmE, 16S rRNA U1498 N3-methylase RsmE (COG1385; EC 2.1.1.193): Daura_RS45045 (WP_033364079.1, 231 aa)
  uridine(1498) in 16S rRNA + S-adenosyl-L-methionine = N(3)-methyluridine(1498) in 16S rRNA + S-adenosyl-L-homocysteine + H(+)
- RsmG, 16S rRNA G527 N7-methylase RsmG (COG0357; EC 2.1.1.170): Daura_RS51695 (WP_033359924.1, 225 aa)
  guanosine(527) in 16S rRNA + S-adenosyl-L-methionine = N(7)-methylguanosine(527) in 16S rRNA + S-adenosyl-L-homocysteine
- RmsH, 16S rRNA C1402 N4-methylase RsmH (COG0275; EC 2.1.1.199): Daura_RS42880 (WP_052386006.1, 328 aa)
  cytidine(1402) in 16S rRNA + S-adenosyl-L-methionine = N(4)-methylcytidine(1402) in 16S rRNA + S-adenosyl-L-homocysteine + H(+)
- RsmI, 16S rRNA C1402 (ribose-2'-O) methylase RsmI (COG0313; EC 2.1.1.198): Daura_RS04210 (WP_033366856.1, 276 aa)
  cytidine(1402) in 16S rRNA + S-adenosyl-L-methionine = 2'-O-methylcytidine(1402) in 16S rRNA + S-adenosyl-L-homocysteine + H(+)
- RimM, 16S rRNA maturation factor RimM (COG0806): Daura_RS07745 (WP_033357827.1, 183 aa)
- RsuA, 16S rRNA U516 or 23S rRNA U2605 pseudouridylate synthase RsuA (COG1187; EC 5.4.99.19): Daura_RS40350 (WP_081970757.1, 275 aa)
  uridine(516) in 16S rRNA = pseudouridine(516) in 16S rRNA
- YbeY, 16S rRNA maturation RNase YbeY (COG0319): Daura_RS45015 (WP_033364073.1, 150 aa)
Not found in this genome: IMP4 (COG2136), Nop10 (COG2260), Tsr3 (COG2042), GAR1 (COG3277), RlmE (COG0293)
